RNA processing > RNA modification > tRNA methylation > tRNA uridine-methyltransferase (TRM2)
Coffea canephora, MapMan bin assignment (PLAZA 5.0)

Identifier: 16.5.7.7
Parent bin: RNA processing > RNA modification > tRNA methylation

Genes assigned to this bin (2):
- Cc01_g11210
- Cc04_g02310
